Chlorella Ohadii GEM (fayazsoleymani/c_ohadii_GEM): genome-scale metabolic model of Chlorella ohadii
File eciCO1515_auto_100.mat in the GitHub repository fayazsoleymani/c_ohadii_GEM.

The model has 5832 reactions, 5285 metabolites and 1515 genes. Metabolites by compartment: cytoplasm 1699, 0 1590, mitochondrion 521, chloroplast 468, endoplasmicReticulum 463, boundary 173, thylakoidPlastid 122, extracellular 112, peroxisome 87, lysosomeVacuole 50.
The model file names no subsystems; reactions are grouped by the subsystem or pathway that their identifiers have in BiGG, VMH, KEGG or MetaCyc, so a group may be only a fragment of its pathway.

Subsystems (reactions, genes):
- Reactions with no subsystem: 1625, 149
- Transport: 1622, 84
- SLIME pseudo reaction: 78, 0
- glycolipid desaturation: 65, 51
- Fatty acid elongation: 59, 14
- Steroid hormone biosynthesis: 48, 24
- Fatty Acid Degradation: 41, 1
- export: 41, 0
- Selenocompound metabolism: 38, 18
- Metabolism of xenobiotics by cytochrome P450: 34, 8
- palmitate biosynthesis II (bacteria and plant cytoplasm): 29, 50
- Fatty acid biosynthesis: 29, 47
- Phenylpropanoid biosynthesis: 29, 13
- tRNA charging: 27, 49
- Cyanoamino acid metabolism: 27, 3
- Cysteine and methionine metabolism: 23, 39
- Glycerophospholipid metabolism: 22, 29
- Histidine metabolism: 22, 5
- Ac/N-end rule pathway: 21, 31
- Purine metabolism: 21, 24
- Glycolysis / Gluconeogenesis: 21, 35
- Galactose metabolism: 21, 7
- Exchange and demand reactions: 21, 0
- Valine, leucine and isoleucine biosynthesis: 21, 15
- Tyrosine metabolism: 20, 13
- Valine, leucine and isoleucine degradation: 20, 9
- Starch and sucrose metabolism: 20, 9
- Glycine, serine and threonine metabolism: 19, 25
- Drug metabolism - other enzymes: 19, 23
- myristate biosynthesis (mitochondria): 18, 32
- Fructose and mannose metabolism: 18, 11
- Calvin-Benson-Bassham cycle: 17, 25
- very long chain fatty acid biosynthesis II: 17, 32
- Porphyrin and chlorophyll metabolism: 16, 6
- folate transformations II (plants): 15, 23
- protein N-glycosylation initial phase (eukaryotic): 15, 27
- Arginine and proline metabolism: 15, 17
- Pyrimidine metabolism: 15, 19
- protein N-glycosylation processing phase (plants and animals): 14, 24
- Tryptophan metabolism: 14, 27
- formaldehyde assimilation III (dihydroxyacetone cycle): 13, 12
- folate transformations I: 13, 19
- folate transformations III (E. coli): 13, 15
- gluconeogenesis I: 13, 20
- photorespiration: 12, 15
- methylaspartate cycle: 12, 20
- protein ubiquitination: 12, 33
- Arg/N-end rule pathway (eukaryotic): 12, 19
- Pyruvate metabolism: 12, 6
- Drug metabolism - cytochrome P450: 12, 24
- gluconeogenesis II (Methanobacterium thermoautotrophicum): 11, 17
- gluconeogenesis III: 11, 14
- detoxification of reactive carbonyls in chloroplasts: 11, 17
- Arachidonic acid metabolism: 11, 8
- glycolysis I (from glucose 6-phosphate): 11, 16
- octanoyl-[acyl-carrier protein] biosynthesis (mitochondria, yeast): 11, 17
- mixed acid fermentation: 11, 17
- Retinol metabolism: 11, 31
- phytosterol biosynthesis (plants): 10, 14
- L-histidine biosynthesis: 10, 10
- tRNA methylation (yeast): 10, 15
- TCA cycle III (animals): 10, 15
- glycolysis III (from glucose): 10, 15
- glycolysis II (from fructose 6-phosphate): 10, 15
- glycolysis IV (plant cytosol): 10, 15
- partial TCA cycle (obligate autotrophs): 10, 19
- purine nucleobases degradation II (anaerobic): 10, 11
- galactolipid synthesis, prokaryotic pathway: 10, 3
- sulfolipid synthesis, prokaryotic pathway: 10, 10
- Caprolactam degradation: 10, 0
- TCA cycle V (2-oxoglutarate:ferredoxin oxidoreductase): 9, 22
- TCA cycle IV (2-oxoglutarate decarboxylase): 9, 22
- molybdenum cofactor biosynthesis: 9, 11
- Glucosinolate biosynthesis: 9, 6
- TCA cycle II (plants and fungi): 9, 19
- methylerythritol phosphate pathway I: 9, 12
- jasmonic acid biosynthesis: 9, 18
- TCA cycle I (prokaryotic): 9, 18
- formaldehyde assimilation I (serine pathway): 9, 13
- reductive TCA cycle I: 9, 16
- oleate beta-oxidation: 9, 16
- 3-hydroxypropanoate cycle: 8, 18
- 3-hydroxypropanoate/4-hydroxybutanate cycle: 8, 18
- Bifidobacterium shunt: 8, 9
- Rubisco shunt: 8, 11
- L-valine degradation I: 8, 17
- pyridine nucleotide cycling (plants): 8, 8
- vitamin E biosynthesis (tocopherols): 8, 13
- chlorophyll cycle: 8, 13
- L-glutamine biosynthesis III: 8, 19
- methylerythritol phosphate pathway II: 8, 11
- heterolactic fermentation: 8, 6
- C4 photosynthetic carbon assimilation cycle, NAD-ME type: 8, 17
- Vitamin B6 metabolism: 8, 0
- anaerobic energy metabolism (invertebrates, mitochondrial): 7, 7
- carotenoid cleavage: 7, 6
- 3,8-divinyl-chlorophyllide a biosynthesis I (aerobic, light-dependent): 7, 14
- pyrimidine deoxyribonucleotides de novo biosynthesis I: 7, 13
- superpathway of pyrimidine deoxyribonucleotides de novo biosynthesis (E. coli): 7, 13
- L-tryptophan biosynthesis: 7, 8
- vitamin E biosynthesis (tocotrienols): 7, 8
- L-ascorbate biosynthesis I (L-galactose pathway): 7, 14
- flavin biosynthesis I (bacteria and plants): 7, 14
- tRNA-uridine 2-thiolation (cytoplasmic): 7, 9
- glycerol degradation to butanol: 7, 12
- glycolysis V (Pyrococcus): 7, 11
- L-lysine biosynthesis VI: 7, 5
- sphingolipid biosynthesis (plants): 7, 9
- glutathione-mediated detoxification I: 7, 13
- TCA cycle VII (acetate-producers): 7, 16
- ethylene biosynthesis V (engineered): 7, 17
- C4 photosynthetic carbon assimilation cycle, PEPCK type: 7, 14
- Carotenoid biosynthesis: 7, 15
- trans-lycopene biosynthesis II (oxygenic phototrophs and green sulfur bacteria): 6, 11
- purine deoxyribonucleosides salvage: 6, 12
- (S)-lactate fermentation to propanoate, acetate and hydrogen: 6, 5
- formaldehyde assimilation II (assimilatory RuMP Cycle): 6, 3
- reductive acetyl coenzyme A pathway I (homoacetogenic bacteria): 6, 15
- 3,8-divinyl-chlorophyllide a biosynthesis III (aerobic, light independent): 6, 13
- adenosine nucleotides degradation I: 6, 11
- pyrimidine deoxyribonucleotides de novo biosynthesis III: 6, 12
- L-arginine biosynthesis II (acetyl cycle): 6, 6
- Phenylalanine, tyrosine and tryptophan biosynthesis: 6, 5
- flavin biosynthesis III (fungi): 6, 12
- flavin biosynthesis II (archaea): 6, 10
- plasmalogen biosynthesis: 6, 9
- UMP biosynthesis I: 6, 7
- tetrapyrrole biosynthesis I (from glutamate): 6, 6
- inositol diphosphates biosynthesis: 6, 8
- astaxanthin biosynthesis (bacteria, fungi, algae): 6, 5
- 1D-myo-inositol hexakisphosphate biosynthesis V (from Ins(1,3,4)P3): 6, 9
- L-citrulline biosynthesis: 6, 6
- superpathway of glucose and xylose degradation: 6, 8
- S-methyl-5-thio-alpha-D-ribose 1-phosphate degradation I: 6, 6
- sanguinarine and macarpine biosynthesis: 6, 9
- L-lysine biosynthesis I: 6, 5
- L-lysine biosynthesis II: 6, 5
- noradrenaline and adrenaline degradation: 6, 11
- L-isoleucine biosynthesis II: 6, 12
- glutathione-mediated detoxification II: 6, 9
- phenylpropanoid biosynthesis: 6, 11
- cobalamin salvage (eukaryotic): 6, 13
- superpathway of fatty acid biosynthesis II (plant): 6, 6
- reductive TCA cycle II: 6, 12
- pyridoxal 5'-phosphate salvage I: 6, 14
- Pentose phosphate pathway: 6, 7
- Porphyrin metabolism: 6, 20
- Chloroalkane and chloroalkene degradation: 6, 1
- diacylglycerol synthesis, chloroplast: 6, 3
- phosphatidylglycerol synthesis, chloroplast: 6, 5
- One carbon pool by folate: 6, 5
- Fluorobenzoate degradation: 6, 0
- Aminobenzoate degradation: 6, 0
- neurosporene biosynthesis: 5, 10
- incomplete reductive TCA cycle: 5, 5
- inosine-5'-phosphate biosynthesis II: 5, 4
- crotonyl-CoA/ethylmalonyl-CoA/hydroxybutyryl-CoA cycle (engineered): 5, 9
- glyoxylate cycle: 5, 16
- pyrimidine deoxyribonucleosides salvage: 5, 13
- ppGpp metabolism: 5, 10
- L-glutamate degradation IV: 5, 6
- type I lipoteichoic acid biosynthesis (S. aureus): 5, 10
- mycolate biosynthesis: 5, 5
- pyrimidine deoxyribonucleotides biosynthesis from CTP: 5, 9
- L-tryptophan degradation X (mammalian, via tryptamine): 5, 7
- 2-carboxy-1,4-naphthoquinol biosynthesis: 5, 6
- Alanine, aspartate and glutamate metabolism: 5, 8
- toxoflavin biosynthesis: 5, 11
- ajugose biosynthesis II (galactinol-independent): 5, 5
- formate assimilation into 5,10-methylenetetrahydrofolate: 5, 14
- UMP biosynthesis II: 5, 5
- UMP biosynthesis III: 5, 5
- 1D-myo-inositol hexakisphosphate biosynthesis II (mammalian): 5, 8
- superpathway of carotenoid biosynthesis in plants: 5, 3
- L-ornithine biosynthesis II: 5, 5
- phospholipid desaturation: 5, 7
- 5-aminoimidazole ribonucleotide biosynthesis I: 5, 6
- sucrose biosynthesis I (from photosynthesis): 5, 6
- chorismate biosynthesis from 3-dehydroquinate: 5, 8
- L-tryptophan degradation XI (mammalian, via kynurenine): 5, 5
- L-lysine biosynthesis III: 5, 4
- aliphatic glucosinolate biosynthesis, side chain elongation cycle: 5, 6
- L-tryptophan degradation VI (via tryptamine): 5, 6
- phylloquinol biosynthesis: 5, 5
- diacylglycerol and triacylglycerol biosynthesis: 5, 15
- plastoquinol-9 biosynthesis I: 5, 7
- L-tyrosine biosynthesis II: 5, 4
- glycine betaine degradation I: 5, 2
- TCA cycle VI (Helicobacter): 5, 10
- superpathway of phospholipid biosynthesis II (plants): 5, 5
- fatty acid elongation -- saturated: 5, 8
- formaldehyde oxidation VII (THF pathway): 5, 9
- L-valine biosynthesis: 5, 6
- (8E,10E)-dodeca-8,10-dienol biosynthesis: 5, 20
- L-leucine biosynthesis: 5, 13
- abscisic acid biosynthesis: 5, 3
- Biosynthesis of unsaturated fatty acids: 5, 6
- starch synthesis: 5, 8
- pyruvate fermentation to propanoate I: 4, 2
- NAD de novo biosynthesis I (from aspartate): 4, 4
- phenylethanol biosynthesis: 4, 10
- pentose phosphate pathway (non-oxidative branch): 4, 1
- inosine-5'-phosphate biosynthesis I: 4, 4
- 3-phosphoinositide degradation: 4, 4
- L-threonine degradation III (to methylglyoxal): 4, 3
- chlorophyll a biosynthesis II: 4, 3
- CDP-diacylglycerol biosynthesis II: 4, 9
- CDP-diacylglycerol biosynthesis I: 4, 14
- coenzyme A biosynthesis II (eukaryotic): 4, 4
- superpathway of purine nucleotides de novo biosynthesis II: 4, 8
- guanosine ribonucleotides de novo biosynthesis: 4, 6
- pyrimidine deoxyribonucleotide phosphorylation: 4, 6
- pyrimidine deoxyribonucleotides de novo biosynthesis IV: 4, 8
- phenylpropanoids methylation (ice plant): 4, 5
- alkane oxidation: 4, 4
- diphthamide biosynthesis II (eukaryotes): 4, 5
- L-arginine biosynthesis I (via L-ornithine): 4, 6
- L-arginine biosynthesis IV (archaebacteria): 4, 5
- L-arginine biosynthesis III (via N-acetyl-L-citrulline): 4, 4
- NAD salvage pathway V (PNC V cycle): 4, 6
- NAD salvage pathway I (PNC VI cycle): 4, 4
- 1,3-propanediol biosynthesis (engineered): 4, 4
- fatty acid beta-oxidation VI (mammalian peroxisome): 4, 4
- fatty acid beta-oxidation II (plant peroxisome): 4, 4
- botryococcenes and methylated squalene biosynthesis: 4, 12
- L-phenylalanine degradation IV (mammalian, via side chain): 4, 3
- folate polyglutamylation: 4, 7
- 1D-myo-inositol hexakisphosphate biosynthesis I (from Ins(1,4,5)P3): 4, 9
- L-Ndelta-acetylornithine biosynthesis: 4, 4
- superpathway of 5-aminoimidazole ribonucleotide biosynthesis: 4, 5
- 5-aminoimidazole ribonucleotide biosynthesis II: 4, 5
- Entner-Doudoroff pathway I: 4, 4
- 1-butanol autotrophic biosynthesis (engineered): 4, 6
- superoxide radicals degradation: 4, 8
- siroheme biosynthesis: 4, 6
- factor 430 biosynthesis: 4, 6
- 3-dehydroquinate biosynthesis II (archaea): 4, 3
- phosphatidylcholine biosynthesis II: 4, 8
- L-homomethionine biosynthesis: 4, 5
- L-leucine degradation I: 4, 6
- mangrove triterpenoid biosynthesis: 4, 4
- protein O-mannosylation I (yeast): 4, 4
- ubiquinol-10 biosynthesis (prokaryotic): 4, 5
- sucrose degradation V (sucrose alpha-glucosidase): 4, 8
- L-phenylalanine biosynthesis I: 4, 4
- L-phenylalanine biosynthesis II: 4, 3
- suberin monomers biosynthesis: 4, 8
- astaxanthin biosynthesis (flowering plants): 4, 4
- UDP-alpha-D-glucuronate biosynthesis (from myo-inositol): 4, 4
- fatty acid biosynthesis initiation (bacteria and plants): 4, 6
- fatty acid biosynthesis initiation (plant mitochondria): 4, 5
- ceramide and sphingolipid recycling and degradation (yeast): 4, 6
- C4 photosynthetic carbon assimilation cycle, NADP-ME type: 4, 6
- Entner-Doudoroff pathway II (non-phosphorylative): 4, 4
- biotin-carboxyl carrier protein assembly: 4, 17
- glyoxylate assimilation: 4, 15
- ascorbate glutathione cycle: 4, 5
- pyridoxal 5'-phosphate salvage II (plants): 4, 13
- sucrose degradation II (sucrose synthase): 4, 10
- seleno-amino acid biosynthesis (plants): 4, 8
- aerobic respiration I (cytochrome c): 4, 3
- L-proline biosynthesis II (from arginine): 4, 1
- glycerol degradation I: 4, 5
- leucopelargonidin and leucocyanidin biosynthesis: 4, 8
- formaldehyde oxidation II (glutathione-dependent): 4, 3
- sphingosine and sphingosine-1-phosphate metabolism: 4, 11
- stearate biosynthesis I (animals): 4, 6
- choline biosynthesis I: 4, 11
- serotonin and melatonin biosynthesis: 4, 16
- 3-methylbutanol biosynthesis (engineered): 4, 10
- 2,3-cis-flavanols biosynthesis: 4, 3
- bile acid biosynthesis, neutral pathway: 4, 5
- diacylglycerol synthesis, endoplasmic reticulum: 4, 3
- acyl editing: 4, 1
- Amino sugar and nucleotide sugar metabolism: 4, 5
- alpha-Linolenic acid metabolism: 4, 13
- Tropane, piperidine and pyridine alkaloid biosynthesis: 4, 0
- Thiamine metabolism: 4, 0
- propanoyl CoA degradation I: 3, 2
- NAD biosynthesis from 2-amino-3-carboxymuconate semialdehyde: 3, 3
- allantoin degradation to ureidoglycolate II (ammonia producing): 3, 3
- pentose phosphate pathway (partial): 3, 1
- trans-lycopene biosynthesis I: 3, 2
- L-selenocysteine biosynthesis II (archaea and eukaryotes): 3, 5
- 3,8-divinyl-chlorophyllide a biosynthesis II (anaerobic): 3, 10
- L-ascorbate biosynthesis IV: 3, 3
- adenosine ribonucleotides de novo biosynthesis: 3, 3
- 3-phosphoinositide biosynthesis: 3, 3
- aminopropanol phosphate biosynthesis II: 3, 2
- sterol:steryl ester interconversion (yeast): 3, 5
- stellatic acid biosynthesis: 3, 3
- GABA shunt: 3, 5
- very long chain fatty acid biosynthesis I: 3, 4
- CDP-diacylglycerol biosynthesis III: 3, 7
- coenzyme A biosynthesis I (prokaryotic): 3, 3
- protein N-glycosylation processing phase (yeast): 3, 4
- pyrimidine deoxyribonucleotides de novo biosynthesis II: 3, 3
- gallate biosynthesis: 3, 2
- (S)-reticuline biosynthesis I: 3, 4
- L-asparagine degradation III (mammalian): 3, 6
- NAD salvage pathway II (PNC IV cycle): 3, 3
- protein NEDDylation: 3, 3
- methyl ketone biosynthesis (engineered): 3, 3
- superpathway of heme b biosynthesis from uroporphyrinogen-III: 3, 3
- heme b biosynthesis I (aerobic): 3, 3
- adenine salvage: 3, 3
- mRNA capping I: 3, 3
- glucosylglycerol biosynthesis: 3, 4
- starch biosynthesis: 3, 2
- D-myo-inositol (1,4,5)-trisphosphate degradation: 3, 4
- L-tyrosine degradation I: 3, 5
- cardiolipin biosynthesis II: 3, 9
- cholesterol biosynthesis II (via 24,25-dihydrolanosterol): 3, 4
- tetrahydrofolate biosynthesis: 3, 5
- 6-gingerol analog biosynthesis (engineered): 3, 6
- D-myo-inositol (1,4,5,6)-tetrakisphosphate biosynthesis: 3, 4
- adenosylcobalamin biosynthesis II (aerobic): 3, 3
- 1D-myo-inositol hexakisphosphate biosynthesis IV (Dictyostelium): 3, 5
- myo-inositol biosynthesis: 3, 4
- violdelphin biosynthesis: 3, 2
- assimilatory sulfate reduction II: 3, 8
- L-proline biosynthesis I (from L-glutamate): 3, 3
- 4-aminobutanoate degradation V: 3, 4
- UDP-N-acetyl-D-glucosamine biosynthesis II: 3, 3
- UDP-N-acetyl-D-galactosamine biosynthesis II: 3, 3
- sulfate activation for sulfonation: 3, 9
- reactive oxygen species degradation: 3, 5
- ethylene biosynthesis III (microbes): 3, 6
- sphingolipid biosynthesis (yeast): 3, 3
- (7Z,10Z,13Z)-hexadecatrienoate biosynthesis: 3, 5
- cob(II)yrinate a,c-diamide biosynthesis I (early cobalt insertion): 3, 5
- L-methionine biosynthesis IV (archaea): 3, 3
- L-methionine biosynthesis I: 3, 11
- dipicolinate biosynthesis: 3, 2
- L-homoserine biosynthesis: 3, 2
- L-methionine biosynthesis II (plants): 3, 2
- secologanin and strictosidine biosynthesis: 3, 6
- inosine-5'-phosphate biosynthesis III: 3, 3
- lutein biosynthesis: 3, 7
- complex N-linked glycan biosynthesis (plants): 3, 5
- guadinomine B biosynthesis: 3, 3
- phosphopantothenate biosynthesis I: 3, 3
- adenine and adenosine salvage III: 3, 4
- linoleate biosynthesis I (plants): 3, 3
- L-isoleucine biosynthesis I (from threonine): 3, 2
- L-isoleucine biosynthesis IV: 3, 2
- L-isoleucine biosynthesis III: 3, 2
- NAD/NADH phosphorylation and dephosphorylation: 3, 1
- 6-hydroxymethyl-dihydropterin diphosphate biosynthesis I: 3, 5
- tetrapyrrole biosynthesis II (from glycine): 3, 3
- tRNA-uridine 2-thiolation and selenation (bacteria): 3, 5
- thiazole biosynthesis I (facultative anaerobic bacteria): 3, 3
- thiazole biosynthesis II (aerobic bacteria): 3, 3
- homoglutathione biosynthesis: 3, 4
- fatty acid beta-oxidation I (generic): 3, 3
- xanthohumol biosynthesis: 3, 5
- L-lysine biosynthesis V: 3, 8
- L-tyrosine biosynthesis III: 3, 2
- coumarins biosynthesis (engineered): 3, 7
- ceramide de novo biosynthesis: 3, 3
- cyclooctatin biosynthesis: 3, 5
- allantoin degradation to glyoxylate II: 3, 3
- nitroglycerin degradation: 3, 3
- L-alanine degradation II (to D-lactate): 3, 3
- aerobic respiration III (alternative oxidase pathway): 3, 2
- palmitoleate biosynthesis I (from (5Z)-dodec-5-enoate): 3, 4
- stearate biosynthesis II (bacteria and plants): 3, 8
- nicotine degradation I (pyridine pathway): 3, 4
- ubiquinol-10 biosynthesis (eukaryotic): 3, 3
- Nicotinate and nicotinamide metabolism: 3, 6
- nitrite reduction (hemoglobin): 3, 5
- lipoate biosynthesis and incorporation IV (yeast): 3, 6
- propanoyl-CoA degradation II: 3, 11
- pyruvate decarboxylation to acetyl CoA: 3, 12
- superpathway of fermentation (Chlamydomonas reinhardtii): 3, 2
- 4-amino-2-methyl-5-phosphomethylpyrimidine biosynthesis: 3, 11
- Entner-Doudoroff pathway III (semi-phosphorylative): 3, 5
- photosynthetic 3-hydroxybutanoate biosynthesis (engineered): 3, 5
- tetrahydrofolate salvage from 5,10-methenyltetrahydrofolate: 3, 2
- sucrose biosynthesis II: 3, 2
- purine nucleobases degradation I (anaerobic): 3, 2
- formaldehyde oxidation I: 3, 3
- noscapine biosynthesis: 3, 2
- chelerythrine biosynthesis: 3, 5
- epoxysqualene biosynthesis: 3, 8
- superpathway of glyoxylate cycle and fatty acid degradation: 3, 6
- 6-hydroxymethyl-dihydropterin diphosphate biosynthesis III (Chlamydia): 3, 7
- ascorbate recycling (cytosolic): 3, 2
- cholesterol biosynthesis I: 3, 6
- L-arginine degradation I (arginase pathway): 3, 3
- histamine degradation: 3, 4
- 2-deoxy-D-ribose degradation I: 3, 5
- Steroid biosynthesis: 3, 8
- fatty acid salvage: 3, 8
- pentacyclic triterpene biosynthesis: 3, 3
- betalamic acid biosynthesis: 3, 2
- capsanthin and capsorubin biosynthesis: 3, 3
- caffeine degradation IV (bacteria, via demethylation and oxidation): 3, 4
- betacyanin biosynthesis: 3, 2
- gamma-hexachlorocyclohexane degradation: 3, 0
- betaxanthin biosynthesis (via dopaxanthin): 3, 0
- Isoquinoline alkaloid biosynthesis: 3, 1
- Flavonoid biosynthesis: 3, 3
- Folate biosynthesis: 3, 7
- phosphatidic acid synthesis, chloroplast: 3, 1
- lysophosphatidic acid synthesis, endoplasmic reticulum: 3, 1
- phosphatidic acid synthesis, endoplasmic reticulum: 3, 0
- 4-hydroxy-2(1H)-quinolone biosynthesis: 3, 5
- acridone alkaloid biosynthesis: 3, 5
- L-arginine degradation VI (arginase 2 pathway): 3, 2
- glycine betaine degradation II (mammalian): 3, 1
- glycine biosynthesis I: 3, 1
- glycine biosynthesis III: 3, 5
- L-alanine biosynthesis I: 3, 3
- L-valine degradation II: 3, 3
- Prodigiosin biosynthesis: 3, 10
- Propanoate metabolism: 3, 9
- phytyl diphosphate biosynthesis: 3, 2
- nicotine biosynthesis: 2, 2
- superpathway of nicotine biosynthesis: 2, 2
- okenone biosynthesis: 2, 2
- Methanobacterium thermoautotrophicum biosynthetic metabolism: 2, 5
- L-selenocysteine biosynthesis I (bacteria): 2, 3
- methylglyoxal degradation V: 2, 8
- photosynthesis light reactions: 2, 19
- D-xylose degradation IV: 2, 6
- chitin degradation to ethanol: 2, 8
- 8-oxo-(d)GTP detoxification I: 2, 2
- tRNA-uridine 2-thiolation (yeast mitochondria): 2, 5
- L-methionine degradation I (to L-homocysteine): 2, 3
- S-adenosyl-L-methionine cycle II: 2, 3
- trans, trans-farnesyl diphosphate biosynthesis: 2, 2
- methyl phomopsenoate biosynthesis: 2, 2
- all-trans-farnesol biosynthesis: 2, 2
- bisabolene biosynthesis (engineered): 2, 2
- 4-aminobutanoate degradation I: 2, 3
- D-serine metabolism: 2, 2
- inosine 5'-phosphate degradation: 2, 3
- S-methyl-5'-thioadenosine degradation I: 2, 2
- superpathway of chorismate metabolism: 2, 2
- diphthamide biosynthesis I (archaea): 2, 2
- urea cycle: 2, 2
- nitric oxide biosynthesis II (mammals): 2, 4
- putrescine degradation III: 2, 2
- fatty acid beta-oxidation V (unsaturated, odd number, di-isomerase-dependent): 2, 2
- phosphatidate metabolism, as a signaling molecule: 2, 5
- UTP and CTP de novo biosynthesis: 2, 10
- GDP-mannose biosynthesis: 2, 2
- pyrimidine deoxyribonucleotides dephosphorylation: 2, 2
- nonaprenyl diphosphate biosynthesis II: 2, 2
- glycerol-3-phosphate shuttle: 2, 4
- mitomycin biosynthesis: 2, 8
- fatty acid beta-oxidation VII (yeast peroxisome): 2, 2
- indole glucosinolate activation (intact plant cell): 2, 2
- polymethylated myricetin biosynthesis (tomato): 2, 3
- syringetin biosynthesis: 2, 3
- urea degradation I: 2, 2
- C20 prostanoid biosynthesis: 2, 5
- adenine and adenosine salvage II: 2, 2
- L-threonine biosynthesis: 2, 2
- chlorophyll a degradation II: 2, 5
- menthol biosynthesis: 2, 2
- phenolphthiocerol biosynthesis: 2, 4
- tetrahydromethanopterin biosynthesis: 2, 4
- glycogen biosynthesis I (from ADP-D-Glucose): 2, 1
- sulfoquinovosyl diacylglycerol biosynthesis: 2, 3
- cardiolipin biosynthesis III: 2, 5
- phosphatidylglycerol biosynthesis I (plastidic): 2, 5
- phosphatidylglycerol biosynthesis II (non-plastidic): 2, 5
- cardiolipin biosynthesis I: 2, 5
- roseoflavin biosynthesis: 2, 4
- ppGpp biosynthesis: 2, 2
- alpha-dystroglycan glycosylation: 2, 2
- lactose degradation III: 2, 5
- butanol and isobutanol biosynthesis (engineered): 2, 2
- ethylene biosynthesis I (plants): 2, 2
- octane oxidation: 2, 2
- guanosine deoxyribonucleotides de novo biosynthesis I: 2, 7
- guanosine deoxyribonucleotides de novo biosynthesis II: 2, 7
- elloramycin biosynthesis: 2, 2
- factor 420 biosynthesis: 2, 2
- phosphatidylinositol biosynthesis I (bacteria): 2, 2
- 1D-myo-inositol hexakisphosphate biosynthesis III (Spirodela polyrrhiza): 2, 4
- echinenone and zeaxanthin biosynthesis (Synechocystis): 2, 2
- zeaxanthin biosynthesis: 2, 2
- D-myo-inositol (3,4,5,6)-tetrakisphosphate biosynthesis: 2, 3
- NAD/NADP-NADH/NADPH mitochondrial interconversion (yeast): 2, 4
- dolichol and dolichyl phosphate biosynthesis: 2, 2
- procollagen hydroxylation and glycosylation: 2, 3
- assimilatory sulfate reduction III: 2, 8
- L-asparagine biosynthesis III (tRNA-dependent): 2, 3
- D-xylose degradation III: 2, 2
- D-xylose degradation V: 2, 2
- D-serine degradation: 2, 1
- 5-oxo-L-proline metabolism: 2, 2
- UDP-beta-L-rhamnose biosynthesis: 2, 4
- cob(II)yrinate a,c-diamide biosynthesis II (late cobalt incorporation): 2, 4
- trans-zeatin biosynthesis: 2, 3
- L-tryptophan degradation to 2-amino-3-carboxymuconate semialdehyde: 2, 5
- 3-hydroxy-4-methyl-anthranilate biosynthesis II: 2, 5
- 3-hydroxy-4-methyl-anthranilate biosynthesis I: 2, 5
- grixazone biosynthesis: 2, 1
- norspermidine biosynthesis: 2, 1
- spermidine biosynthesis II: 2, 1
- ectoine biosynthesis: 2, 1
- cell-surface glycoconjugate-linked phosphocholine biosynthesis: 2, 2
- type IV lipoteichoic acid biosynthesis (S. pneumoniae): 2, 2
- phosphatidylcholine biosynthesis I: 2, 2
- indole-3-acetate biosynthesis II: 2, 3
- thiazole biosynthesis III: 2, 2
- ethylmalonyl-CoA pathway: 2, 2
- UDP-alpha-D-xylose biosynthesis: 2, 2
- aromatic biogenic amine degradation (bacteria): 2, 5
- holomycin biosynthesis: 2, 4
- 4-amino-2-methyl-5-diphosphomethylpyrimidine biosynthesis: 2, 2
- long-chain fatty acid activation: 2, 8
- hyperforin and adhyperforin biosynthesis: 2, 2
- glutaminyl-tRNAgln biosynthesis via transamidation: 2, 2
- ceramide degradation (generic): 2, 2
- pyruvate fermentation to (R)-acetoin II: 2, 3
- dehydroscoulerine biosynthesis: 2, 2
- L-citrulline degradation: 2, 2
- VTC2 cycle: 2, 2
- CMP-3-deoxy-D-manno-octulosonate biosynthesis: 2, 7
- oxalate degradation VI: 2, 2
- cyanate degradation: 2, 1
- nepetalactone biosynthesis: 2, 4
- NAD phosphorylation and dephosphorylation: 2, 5
- NAD/NADP-NADH/NADPH cytosolic interconversion (yeast): 2, 1
- queuosine biosynthesis II (queuine salvage): 2, 5
- ergothioneine biosynthesis I (bacteria): 2, 3
- plastoquinol-9 biosynthesis II: 2, 2
- pyrimidine deoxyribonucleosides degradation: 2, 2
- N10-formyl-tetrahydrofolate biosynthesis: 2, 3
- pentose phosphate pathway (oxidative branch) I: 2, 2
- putrescine biosynthesis II: 2, 3
- L-arginine degradation IV (arginine decarboxylase/agmatine deiminase pathway): 2, 3
- L-tyrosine biosynthesis I: 2, 2
- bacilysin biosynthesis: 2, 2
- salinosporamide A biosynthesis: 2, 2
- ergosterol biosynthesis I: 2, 2
- cis-zeatin biosynthesis: 2, 2
- capsaicin biosynthesis: 2, 2
- candicidin biosynthesis: 2, 3
- isorenieratene biosynthesis I (actinobacteria): 2, 3
- beta-carotene biosynthesis: 2, 3
- L-proline degradation: 2, 3
- protein S-nitrosylation and denitrosylation: 2, 2
- beta-alanine biosynthesis IV: 2, 6
- D-myo-inositol (1,4,5)-trisphosphate biosynthesis: 2, 2
- capsiconiate biosynthesis: 2, 3
- galactolipid biosynthesis I: 2, 2
- NAD salvage pathway III (to nicotinamide riboside): 2, 2
- superpathway of phospholipid biosynthesis I (bacteria): 2, 7
- streptovaricin biosynthesis: 2, 2
- 4-aminobutanoate degradation II: 2, 3
- 4-aminobutanoate degradation III: 2, 5
- nitrate reduction VI (assimilatory): 2, 4
- nitrate reduction II (assimilatory): 2, 5
- adenosine deoxyribonucleotides de novo biosynthesis II: 2, 4
- adenosine deoxyribonucleotides de novo biosynthesis: 2, 4
- fatty acid biosynthesis initiation (mitochondria): 2, 3
- mupirocin biosynthesis: 2, 3
- oleate biosynthesis I (plants): 2, 2
- CO2 fixation into oxaloacetate (anaplerotic): 2, 3
- pyruvate fermentation to ethanol III: 2, 1
- reductive monocarboxylic acid cycle: 2, 2
- pyruvate fermentation to acetate VI: 2, 2
- lipoate biosynthesis and incorporation I: 2, 6
- (5Z)-dodecenoate biosynthesis I: 2, 2
- alpha-linolenate biosynthesis I (plants and red algae): 2, 2
- guanosine nucleotides degradation I: 2, 2
- phosphatidylethanolamine biosynthesis II: 2, 5
- superpathway of fatty acid biosynthesis initiation (E. coli): 2, 2
- putrescine degradation IV: 2, 5
- phycocyanobilin biosynthesis: 2, 2
- phycoviolobilin biosynthesis: 2, 2
- pyruvate fermentation to ethanol I: 2, 1
- phosalacine biosynthesis: 2, 6
- phosphinothricin tripeptide biosynthesis: 2, 6
- cyanidin 3,7-diglucoside polyacylation biosynthesis: 2, 2
- 8-amino-7-oxononanoate biosynthesis I: 2, 3
- 10-cis-heptadecenoyl-CoA degradation (yeast): 2, 4
- UDP-alpha-D-glucose biosynthesis I: 2, 1
- stachyose degradation: 2, 2
- chlorophyll a biosynthesis I: 2, 2
- Sulfur metabolism: 2, 6
- sulfur reduction III: 2, 2
- UDP-N-acetyl-D-galactosamine biosynthesis III: 2, 2
- chitin biosynthesis: 2, 1
- 1,5-anhydrofructose degradation: 2, 2
- sucrose degradation IV (sucrose phosphorylase): 2, 1
- UDP-N-acetyl-D-glucosamine biosynthesis I: 2, 2
- L-cysteine biosynthesis I: 2, 2
- aerobic respiration II (cytochrome c) (yeast): 2, 2
- biotin biosynthesis from 8-amino-7-oxononanoate II: 2, 11
- biotin biosynthesis from 8-amino-7-oxononanoate I: 2, 11
- pyruvate fermentation to isobutanol (engineered): 2, 3
- heme b biosynthesis IV (Gram-positive bacteria): 2, 6
- NAD biosynthesis III (from nicotinamide): 2, 2
- anaerobic energy metabolism (invertebrates, cytosol): 2, 5
- malate/L-aspartate shuttle pathway: 2, 5
- flavonoid biosynthesis (in equisetum): 2, 2
- zymosterol biosynthesis: 2, 4
- pyruvate fermentation to acetate V: 2, 2
- pyridoxal 5'-phosphate biosynthesis II: 2, 4
- pinobanksin biosynthesis: 2, 2
- Methane metabolism: 2, 6
- 3-dehydroquinate biosynthesis I: 2, 3
- colanic acid building blocks biosynthesis: 2, 2
- D-galactose degradation I (Leloir pathway): 2, 1
- L-asparagine degradation II: 2, 3
- nitric oxide biosynthesis I (plants): 2, 3
- L-ascorbate degradation V: 2, 4
- ethylene biosynthesis II (microbes): 2, 2
- Nitrogen metabolism: 2, 3
- phosphatidylcholine resynthesis via glycerophosphocholine: 2, 4
- dimethyl sulfide biosynthesis from methionine: 2, 6
- 4-hydroxyphenylacetate degradation: 2, 5
- salidroside biosynthesis: 2, 4
- nitrate reduction V (assimilatory): 2, 4
- homocysteine and cysteine interconversion: 2, 12
- adenosylcobalamin salvage from cobalamin: 2, 6
- glucose and glucose-1-phosphate degradation: 2, 1
- beta-alanine biosynthesis II: 2, 9
- taurine biosynthesis I: 2, 3
- dimethyl sulfide degradation I: 2, 6
- L-lysine degradation II (L-pipecolate pathway): 2, 10
- phosphatidylcholine biosynthesis IV: 2, 5
- catecholamine biosynthesis: 2, 3
- betaxanthin biosynthesis (via dopamine): 2, 2
- betaxanthin biosynthesis: 2, 2
- sphingolipid recycling and degradation (yeast): 2, 2
- Taurine and hypotaurine metabolism: 2, 4
- amygdalin and prunasin degradation: 2, 4
- menaquinol-4 biosynthesis II: 2, 2
- L-lysine biosynthesis IV: 2, 7
- 6-hydroxymethyl-dihydropterin diphosphate biosynthesis II (Methanocaldococcus): 2, 4
- cyclohexanol degradation: 2, 2